EMBL GEMs Thiohalomonas denitrificans HLD2: Reactions with no subsystem
Organism: Thiohalomonas denitrificans HLD2
14 reactions and 11 genes.

reaction | equation | compartment | EC | gene rule | PMID
ALAD_syn: L-alanine dehydrogenase | H+ + Nicotinamide adenine dinucleotide - reduced + Ammonium + Pyruvate -> L-Alanine + H2O + Nicotinamide adenine dinucleotide | cytosol | 1.4.1.1 | WP_092995656.1 | -
Growth: Biomass reaction | 0.000215957 10-Formyltetrahydrofolate + 0.497466 L-Alanine + 0.000215957 S-Adenosyl-L-methionine + 0.286451 L-Arginine + 0.233442 L-Asparagine + 0.233442 L-Aspartate + 52.4155 ATP + 0.00504062 Calcium + 0.00504062 Chloride + 0.000557809 Coenzyme A + 9.68419e-05 Co2+ + 0.129292 CTP + 0.000686609 Cu2+ + 0.0886878 L-Cysteine + 0.0253397 DATP + 0.0261638 DCTP + 0.0261638 DGTP + 0.0253397 DTTP + 0.000215957 Flavin adenine dinucleotide oxidized + 0.00650293 Fe2+ + 0.00756142 Fe3+ + 0.254849 L-Glutamine + 0.254849 L-Glutamate + 0.59329 Glycine + 0.208303 GTP + 47.0666 H2O + 0.0917461 L-Histidine + 0.281354 L-Isoleucine + 0.189029 Potassium + 0.436303 L-Leucine + 0.332324 L-Lysine + 0.148832 L-Methionine + 0.00840103 Magnesium + 0.000215957 5,10-Methylenetetrahydrofolate + 0.000669178 Mn2+ + 9.68419e-05 Menaquinol 8 + 0.00177318 Nicotinamide adenine dinucleotide + 0.000432883 Nicotinamide adenine dinucleotide phosphate + 0.179414 L-Phenylalanine + 0.214074 L-Proline + 0.000215957 Pyridoxal 5'-phosphate + 0.000215957 Riboflavin + 0.208977 L-Serine + 0.004201 Sulfate + 0.000215957 5,6,7,8-Tetrahydrofolate + 0.000215957 Thiamine diphosphate + 0.245675 L-Threonine + 0.0550478 L-Tryptophan + 0.133541 L-Tyrosine + 0.0968419 Undecaprenyl-diphospho-N-acetylmuramoyl-(N-acetylglucosamine)-L-ala-D-glu-meso-2,6-diaminopimeloyl-D-ala-D-ala + 0.139553 UTP + 0.409798 L-Valine + 0.000330231 Zinc -> 52.2462 ADP + 52.2462 H+ + 52.242 Phosphate + 0.749462 Diphosphate | cytosol | - | - | -
ALCD2yi: Alcohol dehydrogenase (ethanol, NADP) | Acetaldehyde + H+ + Nicotinamide adenine dinucleotide phosphate - reduced -> Ethanol + Nicotinamide adenine dinucleotide phosphate | cytosol | 1.1.1.71 | WP_092997485.1 | -
ASR2: Arsenate reductase (thioredoxin) | Arsenate + Reduced thioredoxin -> Arsenite + H2O + Oxidized thioredoxin | cytosol | 1.20.4.4 | WP_092999101.1 | -
CYSS2 | O-Acetyl-L-serine + Thiosulfate -> Acetate + S-Sulfo-L-cysteine | cytosol | 2.5.1.47 | WP_092995569.1 | -
CYSTS_2: Cystathionine b synthase | L-Homocysteine + L-Serine -> H2O + L Cystathionine | cytosol | - | - | -
CYSTGL_1: Cystathionine g lyase | H2O + L Cystathionine -> 2-Oxobutanoate + L-Cysteine + Ammonium | cytosol | - | WP_092995230.1 | -
FLDO: NAD(P)H-flavin oxidoreductase | Reduced FMN + Nicotinamide adenine dinucleotide phosphate -> FMN + H+ + Nicotinamide adenine dinucleotide phosphate - reduced | cytosol | 1.5.1.39 | - | -
GRXR: Glutaredoxin reductase | Glutaredoxin (oxidized) + 2 Reduced glutathione -> Glutaredoxin (reduced) + Oxidized glutathione | cytosol | 1.8.4.2 | WP_092994447.1 or WP_092998365.1 | -
PGAMTi: Phosphoglucosamine mutase | D-Glucosamine 6-phosphate -> D-Glucosamine 1-phosphate | cytosol | 5.4.2.10 | WP_092994094.1 | -
PGM_1: Phosphoglycerate mutase | 3-Phospho-D-glycerate <-> D-Glycerate 2-phosphate | cytosol | 5.4.2.12 | WP_092998124.1 | -
PPTHpp: Phosphonate hydrogenase (periplasm) | H2O + Phosphonate -> H2 + Phosphate | periplasm | - | - | -
FRNDPR2r_1: Ferredoxin : nadp reductase | H+ + Nicotinamide adenine dinucleotide - reduced + 2 Nicotinamide adenine dinucleotide phosphate + Ferredoxin (reduced form 4:2) -> Nicotinamide adenine dinucleotide + 2 Nicotinamide adenine dinucleotide phosphate - reduced + Ferredoxin (oxidized form 4:2) | cytosol | - | WP_092994609.1 | -
POR_2: Pyruvate synthase | Coenzyme A + Pyruvate + Ferredoxin (oxidized form 4:2) <-> Acetyl-CoA + CO2 + H+ + Ferredoxin (reduced form 4:2) | cytosol | - | WP_092991446.1 | -